L-proline degradation into L-glutamate in Blastomyces silverae

Class: Amino-acid degradation. Proteins placed by automatic annotation (unreviewed entries).

Sub-pathway: L-glutamate from L-proline
Step 2 of 2: L-glutamate gamma-semialdehyde dehydrogenase (EC 1.2.1.88). Genes: EMPG_14219 (A0A0H1BMM9)
  L-glutamate 5-semialdehyde + NAD(+) + H2O = L-glutamate + NADH + 2 H(+) [RHEA:30235]
